Phosphotransferase system (PTS) - Borrelia tanukii
KEGG pathway batn02060
Organism: Borrelia tanukii (Prokaryotes > Bacteria > Spirochaetota > Borreliella)
Derived from the reference map by orthology, which does not show that the pathway is active here.
Only part of this genome's gene assignments is listed here.
Class: Environmental Information Processing > Membrane transport

The phosphoenolpyruvate (PEP)-dependent phosphotransferase system (PTS) is a major mechanism used by bacteria for uptake of carbohydrates, particularly hexoses, hexitols, and disaccharides, where the source of energy is from PEP. The PTS consists of two general components, enzyme I (EI) and histidine phosphocarrier protein (HPr), and of membrane-bound sugar specific permeases (enzymes II). Each enzyme II (EII) complex consists of one or two hydrophobic integral membrane domains (domains C and D) and two hydrophilic domains (domains A and B). EII complexes may exist as distinct proteins or as a single multidomain protein. The PTS catalyzes the uptake of carbohydrates and their conversion into their respective phosphoesters during transport. There are four successive phosphoryl transfers in the PTS. Initial autophosphorylation of EI, using PEP as a substrate, is followed by transfer of the phosphoryl group from EI to HPr. EIIA catalyzes the self-phosphoryl transfer from HPr after which the phosphoryl group is transferred to histidine or cysteine residues of EIIB. The sugar is transported through the membrane-bound EIIC and is phosphorylated by the appropriate sugar-specific EIIB.

Interactions and regulation (reference wiring, genes placed by orthology):
* D-Glucose is linked to crr (relation type not given).
* crr is linked to D-Glucose 6-phosphate (relation type not given).
* pfkB is linked to beta-D-Fructose 1,6-bisphosphate (relation type not given).
* Maltose/D-Glucose is linked to the complex of QIA26_03765 [malX] + crr (relation type not given).
* The complex of QIA26_03765 [malX] + crr is linked to Maltose 6'-phosphate/D-Glucose 6-phosphate (relation type not given).
* Arbutin/Salicin/Cellobiose is linked to crr (relation type not given).
* crr is linked to Arbutin 6-phosphate/Salicin 6-phosphate/6-Phospho-beta-D-glucosyl-(1,4)-D-glucose (relation type not given).
* alpha,alpha-Trehalose is linked to crr (relation type not given).
* crr is linked to alpha,alpha'-Trehalose 6-phosphate (relation type not given).
* N-Acetylmuramate is linked to crr (relation type not given).
* crr is linked to N-Acetylmuramic acid 6-phosphate (relation type not given).
* Cellobiose/Chitobiose is linked to celB (relation type not given).
* celB is linked to N,N'-Diacetylchitobiose 6'-phosphate/6-Phospho-beta-D-glucosyl-(1,4)-D-glucose (relation type not given).

Genes:
* pfkB (QIA26_03685): 1-phosphofructokinase [K00882; EC 2.7.1.56]
* celB (QIA26_00020): cellobiose PTS system EIIC component [K02761]
* QIA26_02520: fructose-specific PTS transporter subunit EIIC [K02770; EC 2.7.1.202]
* crr (QIA26_03295): sugar PTS system EIIA component [K02777; EC 2.7.1.-]
* QIA26_03765: maltose/glucose-specific PTS transporter subunit IIC [K02791; EC 2.7.1.199, 2.7.1.208]
* ptsP (QIA26_03290): phosphoenolpyruvate-protein phosphotransferase (PTS system enzyme I) [K08483; EC 2.7.3.9]
